AMP biosynthesis via de novo pathway in Phocaeicola sartorii

Class: Purine metabolism. Proteins placed by automatic annotation (unreviewed entries).

Sub-pathway: AMP from IMP
Step 1 of 2: adenylosuccinate synthase (EC 6.3.4.4). Genes: purA (C802_02683, R9I5Q5)
  IMP + L-aspartate + GTP = N(6)-(1,2-dicarboxyethyl)-AMP + GDP + phosphate + 2 H(+) [RHEA:15753]
Step 2 of 2: adenylosuccinate lyase (EC 4.3.2.2). Genes: C802_04424 (R9HXR2)
  N(6)-(1,2-dicarboxyethyl)-AMP = fumarate + AMP [RHEA:16853]
  (2S)-2-[5-amino-1-(5-phospho-beta-D-ribosyl)imidazole-4-carboxamido]succinate = 5-amino-1-(5-phospho-beta-D-ribosyl)imidazole-4-carboxamide + fumarate [RHEA:23920]
